Pyruvate fermentation in Salipaludibacillus aurantiacus

Class: Fermentation. Proteins placed by automatic annotation (unreviewed entries).

Sub-pathway: formate from pyruvate
Step 1 of 1: formate C-acetyltransferase (EC 2.3.1.54). Genes: SAMN05518684_13118 (A0A1H9XAF1)
  formate + acetyl-CoA = pyruvate + CoA [RHEA:11844]
